Riboflavin/FAD biosynthesis in Nitrosococcus halophilus Nc 4

Genome GCF_000024725.1 (Gammaproteobacteria); 7 of 12 orthologous groups present.

- ribA, GTP cyclohydrolase II (COG0807; EC 3.5.4.25): NHAL_RS13645 (WP_013033735.1, 368 aa)
  GTP + 4 H2O = 2,5-diamino-6-hydroxy-4-(5-phosphoribosylamino)-pyrimidine + formate + 2 phosphate + 3 H(+)
- RibD1, Diaminohydroxyphosphoribosylaminopyrimidine deaminase (COG0117; EC 3.5.4.26): NHAL_RS13635 (WP_041355001.1, 364 aa)
  2,5-diamino-6-hydroxy-4-(5-phosphoribosylamino)-pyrimidine + H2O + H(+) = 5-amino-6-(5-phospho-D-ribosylamino)uracil + NH4(+)
- RibD2, 5-amino-6-(5-phosphoribosylamino)uracil reductase (COG1985; EC 1.1.1.193): NHAL_RS05845 (WP_013032238.1, 290 aa), NHAL_RS10000 (WP_013033023.1, 364 aa), NHAL_RS13635 (WP_041355001.1, 364 aa)
  5-amino-6-(5-phospho-D-ribitylamino)uracil + NADP(+) = 5-amino-6-(5-phospho-D-ribosylamino)uracil + NADPH + H(+)
- RibB, 3,4-dihydroxy-2-butanone 4-phosphate synthase (COG0108; EC 4.1.99.12): NHAL_RS13645 (WP_013033735.1, 368 aa)
  D-ribulose 5-phosphate = (2S)-2-hydroxy-3-oxobutyl phosphate + formate + H(+)
- RibE, 6,7-dimethyl-8-ribityllumazine synthase (COG0054; EC 2.5.1.78): NHAL_RS11925 (WP_013033394.1, 165 aa)
  (2S)-2-hydroxy-3-oxobutyl phosphate + 5-amino-6-(D-ribitylamino)uracil = 6,7-dimethyl-8-(1-D-ribityl)lumazine + phosphate + 2 H2O + H(+)
- RibC, Riboflavin synthase (COG0307; EC 2.5.1.9): NHAL_RS13640 (WP_013033734.1, 218 aa)
  2 6,7-dimethyl-8-(1-D-ribityl)lumazine + H(+) = 5-amino-6-(D-ribitylamino)uracil + riboflavin
- RibF1, FAD synthase (COG0196; EC 2.7.7.2): NHAL_RS13575 (WP_013033723.1, 310 aa)
  FMN + ATP + H(+) = FAD + diphosphate
Not found in this genome: gch3 (COG2429), ArfB (COG1402), RibCA (COG1731), RifK (COG1339), RibL (COG0615)
